One subsystem of KBase model GCF_000195975.1, a genome-scale metabolic model of Parasynechococcus marenigrum WH 8102: 6 reactions and 9 genes.
The model file names no subsystems; reactions are grouped by the subsystem or pathway that their identifiers have in BiGG, VMH, KEGG or MetaCyc, so a group may be only a fragment of its pathway.

1. Biotin synthase, EC 2.8.1.6
   S-Adenosyl-L-methionine + S + Dethiobiotin → L-Methionine + H+ + BIOT + 5'-Deoxyadenosine  (cytosol)
   Genes: TX72_RS04635

2. 2C-methyl-D-erythritol 2,4 cyclodiphosphate dehydratase
   NADH + H+ + 2-C-methyl-D-erythritol2-4-cyclodiphosphate → H2O + NAD + 1-Hydroxy-2-methyl-2-butenyl 4-diphosphate  (cytosol)
   Genes: TX72_RS05895

3. thiazole phosphate synthesis
   ATP + L-Tyrosine + L-Cysteine + 1-deoxy-D-xylulose5-phosphate → H2O + CO2 + PPi + AMP + L-Alanine + 2 H+ + 4-Methyl-5--2-phosphoethyl-thiazole + 4-Hydroxy-benzylalcohol  (cytosol)
   Genes: TX72_RS10310 and TX72_RS11555 and TX72_RS08090 and TX72_RS06280 and TX72_RS00265 and TX72_RS08515

4. Cobalt-precorrin-2 C(20)-methyltransferase, EC 2.1.1.151
   S-Adenosyl-L-methionine + 2 H+ + Cobalt-precorrin 2 ⇌ S-Adenosyl-homocysteine + Cobalt-precorrin 3  (cytosol)
   Genes: TX72_RS03180

5. 4-amino-2-methyl-5-phosphomethylpyrimidine synthetase
   H2O + NAD + AIR → NADH + 2 Formate + 4 H+ + 4-Amino-5-phosphomethyl-2-methylpyrimidine  (cytosol)

6. S-adenosylmethione:2-demethylmenaquinone methyltransferase
   S-Adenosyl-L-methionine + 2-Demethylmenaquinone 8 → S-Adenosyl-homocysteine + H+ + Menaquinone 8  (cytosol)

Subsystem: Cofactor and Prosthetic Group Biosynthesis